Organism: Bos taurus

Inferred computationally, by protein orthology, from the curated human pathway; names of forms and residue numbers follow that pathway's proteins.

Steps, following the curated links (steps without a link are placed after those that make their inputs):

(1) PTPN11 binds p-7Y-RUNX1
Equation: p-7Y-RUNX1 homologue A0A3Q1MAF6 + PTPN11 → p-7Y-RUNX1:PTPN11
Location: nucleoplasm
Where:
  p-7Y-RUNX1 homologue A0A3Q1MAF6: with O4'-phospho-L-tyrosine at 254, O4'-phospho-L-tyrosine at 258, O4'-phospho-L-tyrosine at 260, O4'-phospho-L-tyrosine at 376, O4'-phospho-L-tyrosine at 379, O4'-phospho-L-tyrosine at 380, O4'-phospho-L-tyrosine at 387
  p-7Y-RUNX1:PTPN11 = complex of p-7Y-RUNX1 homologue A0A3Q1MAF6, PTPN11
PMID: 22759635
Followed by: step 2

(2) PTPN11 dephosphorylates RUNX1
Equation: 7 H2O + p-7Y-RUNX1:PTPN11 → 7 Pi + A0A3Q1MAF6 + PTPN11
Location: nucleoplasm
Catalyst: p-7Y-RUNX1:PTPN11, protein tyrosine phosphatase activity (active unit: PTPN11) (EC 3.1.3.48)
PMID: 22759635

(3) CCND3,(CCND1,CCND2) binds RUNX1
Equation: CCND3,(CCND1,CCND2) + A0A3Q1MAF6 → RUNX1:CCND3,(CCND1,CCND2)
Location: nucleoplasm
Where:
  CCND3,(CCND1,CCND2) = any of CCND3, CCND1, CCND2
  RUNX1:CCND3,(CCND1,CCND2) = complex of CCND3,(CCND1,CCND2), A0A3Q1MAF6
PMID: 16287839

(4) CBFB binds RUNX1
Equation: CBFB + A0A3Q1MAF6 → RUNX1:CBFB
Location: nucleoplasm
Inhibited by: RUNX1:CCND3,(CCND1,CCND2)
Where:
  RUNX1:CBFB = complex of CBFB, A0A3Q1MAF6
PMID: 8929538, 12172539, 25635758, 10856244, 8386878
Followed by: step 5
Leads on, in another pathway, to: RUNX1 binds the core TAL1 complex; RUNX1 binds PRMT1; RUNX1 binds PAX5 (BSAP); RUNX1 binds YAP1; RUNX1 binds PRC1 complexes; RUNX1 binds ELF1; RUNX1:CBFB binds CBP; HIPK2 phosphorylates RUNX1; RUNX1 binds ESR1; RUNX1:CBFB binds EP300; RUNX1 binds the SWI/SNF complex; RUNX1 binds SIN3A,(SIN3B) co-repressor; KMT2A (MLL) binds RUNX1; RUNX1 binds ELF2

(5) CDK6 binds RUNX1
Equation: RUNX1,RUNX1:CBFB + CDK6 → RUNX1,RUNX1:CBFB:CDK6
Location: nucleoplasm
Where:
  RUNX1,RUNX1:CBFB = any of A0A3Q1MAF6, RUNX1:CBFB
  RUNX1,RUNX1:CBFB:CDK6 = complex of RUNX1,RUNX1:CBFB, CDK6
PMID: 17431401

(6) PML binds RUNX1
Equation: PML + A0A3Q1MAF6 → RUNX1:PML
Location: nucleoplasm
Where:
  RUNX1:PML = complex of PML, A0A3Q1MAF6
PMID: 15331439

Genes (8): A0A3Q1MAF6, CBFB, CCND1, CCND2, CCND3, CDK6, PML, PTPN11

These steps make up the pathway: Regulation of RUNX1 Expression and Activity
Reactome R-BTA-8934593

Parent pathway: Transcriptional regulation by RUNX1

PMID: 8929538, 16287839, 22778133, 26716895, 22759635, 17589498, 25562167, 24771859, 20139099, 26749280, 15331439, 24655352, 8700862, 11203699, 25645944, 19858498, 24388988, 19235904, 19114653, 20206228, 22412390, 21343615, 16166372, 26580584, 25452107